Organism: Mus musculus (translated from human by orthology)

Regulation collected from pathway and interaction resources:
- Foxp3 (Forkhead box protein P3) regulates transcription of [this gene product] [HTRIdb; PMID 20554955]

Target: Spty2d1
Identifier: Q68FG3
Protein name: Protein SPT2 homolog